Organism: Mus musculus
Source: Rat Genome Database disease ontology annotations
Evidence codes: ISO sequence orthology

Genes annotated directly (1):
- Gjb3 (gap junction protein, beta 3): ISO PMID:12019212; ISO PMID:21564177

Disease: Erythrokeratodermia Variabilis, Autosomal Recessive
Identifier: DOID:9002062
Parent terms: is a erythrokeratodermia variabilis
